# beta-Alanine metabolism - Zonotrichia leucophrys gambelii (white-crowned sparrow)
KEGG pathway zle00410
Organism: Zonotrichia leucophrys gambelii (white-crowned sparrow) (Eukaryotes > Animals > Birds > Passeriformes)
The steps and any description are KEGG's general ones. This genome's genes are matched to them by orthology.
Only part of this genome's gene assignments is listed here.
Class: Metabolism > Metabolism of other amino acids

Pyrimidine degradation, uracil => beta-alanine, thymine => 3-aminoisobutanoate (module M00046, complete in this genome)
(1) Uracil <=> 5,6-Dihydrouracil. 5,6-Dihydrouracil + NADP+ <=> Uracil + NADPH + H+ (R00978, EC 1.3.1.2). Catalysed by dihydropyrimidine dehydrogenase (NADP+): DPYD (135450928).
(2) 5,6-Dihydrouracil <=> 3-Ureidopropionate. 5,6-Dihydrouracil + H2O <=> 3-Ureidopropionate (R02269, EC 3.5.2.2). Catalysed by dihydropyrimidinase: DPYS (135443354).
(3) 3-Ureidopropionate <=> beta-Alanine. 3-Ureidopropionate + H2O <=> beta-Alanine + CO2 + Ammonia (R00905, EC 3.5.1.6). Catalysed by beta-ureidopropionase: UPB1 (135454442).
(4) New starting compound: Thymine => (R)-5,6-Dihydrothymine. (R)-5,6-Dihydrothymine + NADP+ <=> Thymine + NADPH + H+ (R01415, EC 1.3.1.2). Catalysed by dihydropyrimidine dehydrogenase (NADP+): DPYD.
(5) (R)-5,6-Dihydrothymine => (R)-3-Ureidoisobutyrate. (R)-5,6-Dihydrothymine + H2O <=> (R)-3-Ureidoisobutyrate (R03055, EC 3.5.2.2). Catalysed by dihydropyrimidinase: DPYS.
(6) (R)-3-Ureidoisobutyrate => (R)-3-Amino-2-methylpropanoate. (R)-3-Ureidoisobutyrate + H2O <=> (R)-3-Amino-2-methylpropanoate + CO2 + Ammonia (R04666, EC 3.5.1.6). Catalysed by beta-ureidopropionase: UPB1.

Malonate semialdehyde pathway, propanoyl-CoA => acetyl-CoA (module M00013, partly present)
(1) Propanoyl-CoA <=> Propenoyl-CoA. Electron-transferring flavoprotein + Propanoyl-CoA <=> Reduced electron-transferring flavoprotein + Propenoyl-CoA (R04432, EC 1.3.8.1). Catalysed by butyryl-CoA dehydrogenase: ACADS (135454453). Alternatively: Propanoyl-CoA + Oxygen <=> Propenoyl-CoA + Hydrogen peroxide (R12356, EC 1.3.3.6). Catalysed by acyl-CoA oxidase: ACOX3 (135446437), ACOX1 (135455291).
(2) Propenoyl-CoA <=> 3-Hydroxypropionyl-CoA. 3-Hydroxypropionyl-CoA <=> Propenoyl-CoA + H2O (R03045, EC 4.2.1.17). Catalysed by enoyl-CoA hydratase: ECHS1 (135449467); enoyl-CoA hydratase / 3-hydroxyacyl-CoA dehydrogenase / 3,2-trans-enoyl-CoA isomerase: EHHADH (135451733); enoyl-CoA hydratase / long-chain 3-hydroxyacyl-CoA dehydrogenase: HADHA (135446264).
(3) 3-Hydroxypropionyl-CoA <=> 3-Hydroxypropanoate. 3-Hydroxypropanoate + CoA <=> 3-Hydroxypropionyl-CoA + H2O (R03158, EC 3.1.2.4). Catalysed by 3-hydroxyisobutyryl-CoA hydrolase: HIBCH (135450031).
(4) 3-Hydroxypropanoate <=> 3-Oxopropanoate. Reaction R01608.
(5) 3-Oxopropanoate => Acetyl-CoA. 3-Oxopropanoate + CoA + NAD+ <=> Acetyl-CoA + CO2 + NADH + H+ (R00705, EC 1.2.1.18, 1.2.1.27). Catalysed by malonate-semialdehyde dehydrogenase (acetylating) / methylmalonate-semialdehyde dehydrogenase: ALDH6A1 (135448132). Alternatively: 3-Oxopropanoate + CoA + NADP+ <=> Acetyl-CoA + CO2 + NADPH + H+ (R00706, EC 1.2.1.18). Catalysed by malonate-semialdehyde dehydrogenase (acetylating) / methylmalonate-semialdehyde dehydrogenase: ALDH6A1.

Further reactions
  beta-Alanine <=> 3-Oxopropanoate. beta-Alanine + 2-Oxoglutarate <=> 3-Oxopropanoate + L-Glutamate (R00908, EC 2.6.1.19). Catalysed by 4-aminobutyrate aminotransferase / (S)-3-amino-2-methylpropionate transaminase: ABAT (135454313).
  beta-Alanine <=> beta-Alanyl-L-lysine. ATP + L-Lysine + beta-Alanine <=> ADP + Orthophosphate + beta-Alanyl-L-lysine (R00910, EC 6.3.2.11). Catalysed by carnosine synthase: CARNS1 (135448982).
  beta-Alanine => beta-Alanyl-L-arginine. ATP + L-Arginine + beta-Alanine <=> ADP + Orthophosphate + beta-Alanyl-L-arginine (R00912, EC 6.3.2.11). Catalysed by carnosine synthase: CARNS1.
  beta-Alanine => Carnosine. ATP + L-Histidine + beta-Alanine <=> ADP + Orthophosphate + Carnosine (R01164, EC 6.3.2.11). Catalysed by carnosine synthase: CARNS1.
  Carnosine => beta-Alanine + L-Histidine. Carnosine + H2O <=> beta-Alanine + L-Histidine (R01166, EC 3.4.13.18, 3.4.13.20). Catalysed by beta-Ala-His dipeptidase: CNDP1 (135443252); cytosolic nonspecific dipeptidase: CNDP2 (135444305).
  beta-Alanine => beta-Alanyl-N(pi)-methyl-L-histidine. ATP + N(pi)-Methyl-L-histidine + beta-Alanine <=> ADP + Orthophosphate + beta-Alanyl-N(pi)-methyl-L-histidine (R03286, EC 6.3.2.11). Catalysed by carnosine synthase: CARNS1.
  beta-Alanyl-N(pi)-methyl-L-histidine => beta-Alanine. beta-Alanyl-N(pi)-methyl-L-histidine + H2O <=> beta-Alanine + N(pi)-Methyl-L-histidine (R03288, EC 3.4.13.20). Catalysed by beta-Ala-His dipeptidase: CNDP1.
  L-Aspartate => beta-Alanine. L-Aspartate <=> beta-Alanine + CO2 (R00489, EC 4.1.1.15). Catalysed by glutamate decarboxylase: GAD2 (135443646), GAD1 (135450313).
  Malonyl-CoA => Acetyl-CoA. Malonyl-CoA <=> Acetyl-CoA + CO2 (R00233, EC 4.1.1.9). Catalysed by malonyl-CoA decarboxylase: MLYCD (135452861).
  3-Aminopropanal => beta-Alanine. 3-Aminopropanal + NAD+ + H2O <=> beta-Alanine + NADH + H+ (R00904, EC 1.2.1.3). Catalysed by aldehyde dehydrogenase (NAD+): ALDH2 (135454513), 135456003, 135456006, ALDH16A1 (135460819); aldehyde dehydrogenase family 9 member A1: ALDH9A1 (135450781); aldehyde dehydrogenase family 7 member A1: ALDH7A1 (135459758).
  4-Aminobutyraldehyde => 4-Aminobutanoate. 4-Aminobutyraldehyde + NAD+ + H2O <=> 4-Aminobutanoate + NADH + H+ (R02549, EC 1.2.1.3). Catalysed by aldehyde dehydrogenase (NAD+): ALDH2, 135456003, 135456006, ALDH16A1; aldehyde dehydrogenase family 9 member A1: ALDH9A1; aldehyde dehydrogenase family 7 member A1: ALDH7A1.
  1,3-Diaminopropane => 3-Aminopropanal. 1,3-Diaminopropane + Oxygen + H2O <=> 3-Aminopropanal + Ammonia + Hydrogen peroxide (R03139, EC 1.4.3.21). Catalysed by primary-amine oxidase: 135458539, AOC3 (135458540).

Modules complete in this genome
  Pyrimidine degradation, uracil => beta-alanine, thymine => 3-aminoisobutanoate (M00046)
